Lipoprotein biosynthesis (diacylglyceryl transfer) in Clostridium collagenovorans DSM 3089

Class: Protein modification. Proteins placed by automatic annotation (unreviewed entries).

Member: phosphatidylglycerol--prolipoprotein diacylglyceryl transferase (EC 2.5.1.145). Genes: lgt (SAMN02745196_01478, A0A1M5W0V3), lgt (SAMN02745196_01577, A0A1M5W5U6)
  L-cysteinyl-[prolipoprotein] + a 1,2-diacyl-sn-glycero-3-phospho-(1'-sn-glycerol) = an S-1,2-diacyl-sn-glyceryl-L-cysteinyl-[prolipoprotein] + sn-glycerol 1-phosphate + H(+) [RHEA:56712]
